Selenocysteinyl-tRNA(Sec) biosynthesis in Olsenella uli DSM 7084

Class: Aminoacyl-tRNA biosynthesis. Proteins placed by automatic annotation (unreviewed entries).

Sub-pathway: L-seryl-tRNA(Sec) from L-serine and tRNA(Sec)
Step 1 of 1: serine--tRNA ligase (EC 6.1.1.11). Genes: serS (Olsu_1751, E1QXI6)
  tRNA(Sec) + L-serine + ATP = L-seryl-tRNA(Sec) + AMP + diphosphate + H(+) [RHEA:42580]
  tRNA(Ser) + L-serine + ATP = L-seryl-tRNA(Ser) + AMP + diphosphate + H(+) [RHEA:12292]
